RNA processing > pre-mRNA splicing > spliceosome-associated non-snRNP MOS4-associated complex (MAC) > associated components > component SYF1/MAC9
Chenopodium quinoa, MapMan bin assignment (PLAZA 5.0)

Identifier: 16.2.5.2.5
Parent bin: RNA processing > pre-mRNA splicing > spliceosome-associated non-snRNP MOS4-associated complex (MAC) > associated components

Genes assigned to this bin (2):
- AUR62034479
- LOC110735063 (pre-mRNA-splicing factor SYF1-like)
